A KEGG organism pathway
Organism: Neisseria perflava (Prokaryotes > Bacteria > Betaproteobacteria > Neisseria)
The steps and any description are KEGG's general ones. This genome's genes are matched to them by orthology.

Reaction sequence 1:
1) L-Aspartate => 4-Phospho-L-aspartate. ATP + L-Aspartate <=> ADP + 4-Phospho-L-aspartate (R00480, EC 2.7.2.4). Catalysed by aspartate kinase: LPB400_04120.
2) 4-Phospho-L-aspartate => L-Aspartate 4-semialdehyde. L-Aspartate 4-semialdehyde + Orthophosphate + NADP+ <=> 4-Phospho-L-aspartate + NADPH + H+ (R02291, EC 1.2.1.11). Catalysed by aspartate-semialdehyde dehydrogenase: asd (LPB400_01745).
3) L-Aspartate 4-semialdehyde <=> L-Homoserine. L-Homoserine + NAD+ <=> L-Aspartate 4-semialdehyde + NADH + H+ (R01773, EC 1.1.1.3). Catalysed by homoserine dehydrogenase: LPB400_06985. Alternatively: L-Homoserine + NADP+ <=> L-Aspartate 4-semialdehyde + NADPH + H+ (R01775, EC 1.1.1.3). Catalysed by homoserine dehydrogenase: LPB400_06985.
4) L-Homoserine => O-Phospho-L-homoserine. ATP + L-Homoserine <=> ADP + O-Phospho-L-homoserine (R01771, EC 2.7.1.39). Catalysed by homoserine kinase type II: thrB (LPB400_03750).
5) O-Phospho-L-homoserine => L-Threonine. O-Phospho-L-homoserine + H2O <=> L-Threonine + Orthophosphate (R01466, EC 4.2.3.1). Catalysed by threonine synthase: thrC (LPB400_06065).

Reaction sequence 2:
1) Glycine + Lipoylprotein <=> [Protein]-S8-aminomethyldihydrolipoyllysine + CO2 (R03425, EC 1.4.4.2). Catalysed by glycine cleavage system P protein (glycine dehydrogenase): gcvP (LPB400_10315).
2) [Protein]-S8-aminomethyldihydrolipoyllysine + Tetrahydrofolate <=> Dihydrolipoylprotein + 5,10-Methylenetetrahydrofolate + Ammonia (R04125, EC 2.1.2.10). Catalysed by glycine cleavage system T protein (aminomethyltransferase): gcvT (LPB400_10330).
3) Dihydrolipoylprotein => Lipoylprotein. Dihydrolipoylprotein + NAD+ <=> Lipoylprotein + NADH + H+ (R03815, EC 1.8.1.4). Catalysed by dihydrolipoyl dehydrogenase: lpdA (LPB400_04015), lpdA (LPB400_07480), LPB400_08570.
4) From the substrate of step 2: Glycine + Tetrahydrofolate => Ammonia + 5,10-Methylenetetrahydrofolate. Glycine + Tetrahydrofolate + NAD+ <=> 5,10-Methylenetetrahydrofolate + Ammonia + CO2 + NADH + H+ (R01221, EC 1.4.1.27). Catalysed by glycine cleavage system P protein (glycine dehydrogenase): gcvP; dihydrolipoyl dehydrogenase: lpdA, LPB400_08570; glycine cleavage system T protein (aminomethyltransferase): gcvT; glycine cleavage system H protein: gcvH (LPB400_10325).

Reaction sequence 3 (genes listed for only part of it):
1) 3-Phospho-D-glycerate <=> 3-Phosphonooxypyruvate. Reaction R01513. No gene is listed for this step.
2) 3-Phosphonooxypyruvate <=> O-Phospho-L-serine. O-Phospho-L-serine + 2-Oxoglutarate <=> 3-Phosphonooxypyruvate + L-Glutamate (R04173, EC 2.6.1.52). Catalysed by phosphoserine aminotransferase: serC (LPB400_04215).
3) O-Phospho-L-serine => L-Serine. O-Phospho-L-serine + H2O <=> L-Serine + Orthophosphate (R00582, EC 3.1.3.3). Catalysed by phosphoserine phosphatase: serB (LPB400_03410).

Further reactions:
* Glycine <=> L-Serine. 5,10-Methylenetetrahydrofolate + Glycine + H2O <=> Tetrahydrofolate + L-Serine (R00945, EC 2.1.2.1). Catalysed by glycine hydroxymethyltransferase: LPB400_05955.
* L-Serine => Pyruvate. L-Serine <=> Pyruvate + Ammonia (R00220, EC 4.3.1.17, 4.3.1.19). Catalysed by L-serine dehydratase: LPB400_10405; threonine dehydratase: ilvA (LPB400_07285).
* L-Allothreonine => L-2-Amino-3-oxobutanoic acid. L-Allothreonine + NADP+ <=> L-2-Amino-3-oxobutanoic acid + NADPH + H+ (R10851, EC 1.1.1.381). Catalysed by 3-hydroxy acid dehydrogenase / malonic semialdehyde reductase: LPB400_05275.
* L-Threonine => 2-Oxobutanoate. L-Threonine <=> 2-Oxobutanoate + Ammonia (R00996, EC 4.3.1.19). Catalysed by threonine dehydratase: ilvA.
* L-Serine => Phosphatidylserine. CDP-diacylglycerol + L-Serine <=> CMP + Phosphatidylserine (R01800, EC 2.7.8.8). Catalysed by CDP-diacylglycerol---serine O-phosphatidyltransferase: pssA (LPB400_05310).
* L-Serine => L-Tryptophan. L-Serine + Indoleglycerol phosphate <=> L-Tryptophan + D-Glyceraldehyde 3-phosphate + H2O (R02722, EC 4.2.1.20). Catalysed by tryptophan synthase alpha chain: trpA (LPB400_04985); tryptophan synthase beta chain: trpB (LPB400_08910).
* D-Glycerate <=> Hydroxypyruvate. D-Glycerate + NAD+ <=> Hydroxypyruvate + NADH + H+ (R01388, EC 1.1.1.29). Catalysed by glycerate dehydrogenase: LPB400_01795.
* 2-Phospho-D-glycerate <=> 3-Phospho-D-glycerate (R01518, EC 5.4.2.11). Catalysed by 2,3-bisphosphoglycerate-dependent phosphoglycerate mutase: LPB400_03350.

The pathway described above: Glycine, serine and threonine metabolism - Neisseria perflava
KEGG pathway npf00260
Class: Metabolism > Amino acid metabolism

Serine is derived from 3-phospho-D-glycerate, an intermediate of glycolysis, and glycine is derived from serine. Threonine is an essential amino acid, which animals cannot synthesize. In bacteria and plants, threonine is derived from aspartate.

Modules complete in this genome:
* Threonine biosynthesis, aspartate => homoserine => threonine (M00018)
* Glycine cleavage system (M00621)
